Carbohydrates and related molecules in Alicyclobacillus vulcanalis DSM 16176
Subsystem of EMBL GEMs Alicyclobacillus vulcanalis DSM 16176, a genome-scale metabolic model of Alicyclobacillus vulcanalis DSM 16176. It holds 10 reactions and 15 genes.
The model file names no subsystems; reactions are grouped by the subsystem or pathway that their identifiers have in BiGG, VMH, KEGG or MetaCyc, so a group may be only a fragment of its pathway.

1. Aldehyde dehydrogenase  propanal  NAD
   H2O + NAD+ + Propanal => 2 H+ + NADH + Propionate (n-C3:0)  (cytosol)
   Genes: WP_076344079.1 or WP_076347351.1

2. Aldehyde dehydrogenase  aminoacetaldehyde  NAD
   H2O + NAD+ + Aminoacetaldehyde => Glycine + H+ + NADH  (cytosol)
   Genes: WP_076344079.1 or WP_076347351.1

3. Aldehyde dehydrogenase  hexanal  NAD, EC 1.2.1.3, 1.2.1.36, 1.2.1.48
   H2O + NAD+ + Hexanal => 2 H+ + Hexanoate (n-C6:0) + NADH  (cytosol)
   Genes: WP_076344079.1 or WP_076347351.1

4. Arabinose reductase, EC 1.1.1.2, 1.1.1.21
   L-Arabinose + H+ + NADPH <=> NADP+ + L Arabinitol  (cytosol)
   Genes: WP_076346399.1

5. FORAMD, EC 3.5.1.49
   H2O + Formamide => Formate + Ammonium  (cytosol)
   Genes: WP_076348096.1

6. Gluconokinase, EC 2.7.1.12
   ATP + D Gluconate => 6-Phospho-D-gluconate + ADP + H+  (cytosol)
   Genes: WP_076345699.1

7. Inositol catabolic reactions  lumped
   ATP + 2-Inosose => ADP + Dihydroxyacetone phosphate + 2 H+ + Malonate semialdehyde  (cytosol)
   Genes: WP_076347876.1 and WP_076347878.1 and WP_076347880.1 and WP_076347882.1 and WP_076347890.1

8. Alpha N arabinofuranosidase
   3 H2O + Alpha L Arabinan => 3 L-Arabinose  (extracellular space)
   Genes: WP_076345830.1

9. Methyl cis aconitase
   2-Methylcitrate <=> Methylisocitrate  (cytosol)
   Genes: WP_076347439.1

10. Succinate dehydrogenase
   FADH2 [cytosol] + 2 H+ [extracellular space] + Menaquinone 7 [cytosol] => FAD [cytosol] + 2 H+ [cytosol] + Menaquinol 7 [cytosol]
   Genes: WP_076344975.1 and WP_076344977.1 and WP_076344979.1